Gluconeogenesis in Gemmata obscuriglobus

Class: Carbohydrate biosynthesis. Proteins placed by automatic annotation (unreviewed entries).

Member: phosphoenolpyruvate carboxykinase (GTP) (EC 4.1.1.32). Genes: pckG (C1280_06005, A0A2Z3H5N5)
  oxaloacetate + GTP = phosphoenolpyruvate + GDP + CO2 [RHEA:10388]
Member: glucose-6-phosphate isomerase (EC 5.3.1.9). Genes: pgi (C1280_36655, A0A2Z3HJH0)
  alpha-D-glucose 6-phosphate = beta-D-fructose 6-phosphate [RHEA:11816]
Member: triose-phosphate isomerase (EC 5.3.1.1). Genes: tim (A0A0M3KL18), tpiA (C1280_04150, A0A2Z3GZJ8)
  D-glyceraldehyde 3-phosphate = dihydroxyacetone phosphate [RHEA:18585]
